Effects of PIP2 hydrolysis

Organism: Bos taurus
Source: Reactome R-BTA-114508

Inferred computationally, by protein orthology, from the curated human pathway; names of forms and residue numbers follow that pathway's proteins.

Parent pathway: G alpha (q) signalling events; Platelet activation, signaling and aggregation
Child pathways:
- Arachidonate production from DAG

PMID: 17157506, 9601053

Steps, following the curated links (steps without a link are placed after those that make their inputs):

1. Binding of IP3 to IP3 receptor
Reaction: IP3R tetramer [platelet dense tubular network membrane] + IP3 [cytosol] → IP3R tetramer:I(1,4,5)P3:4xCa2+ [platelet dense tubular network membrane]
Where:
  IP3R tetramer = complex of 4 IP3R subunits
  IP3R subunits = any of ITPR2, ITPR3, ITPR1
  IP3 = 1D-myo-inositol 1,4,5-trisphosphate(6-)
  IP3R tetramer:I(1,4,5)P3:4xCa2+ = complex of 4 I(1,4,5)P3, IP3R tetramer, 4 Ca2+
  I(1,4,5)P3 = 1D-myo-inositol 1,4,5-trisphosphate(6-)
PMID: 17429043, 11413485
Follows, from another pathway: PLC-beta hydrolyses PIP2 to DAG and IP3 (in G alpha (q) signalling events); PLC beta-mediated PIP2 hydrolysis (in G beta:gamma signalling through PLC beta); PLC gamma 2-mediated PIP2 hydrolysis (in GPVI-mediated activation cascade)
Leads to: step 2

2. Transport of Ca++ from platelet dense tubular system to cytoplasm
Reaction: Ca2+ [platelet dense tubular network lumen] → Ca2+ [cytosol]
Catalyst: IP3R tetramer:I(1,4,5)P3:4xCa2+ [platelet dense tubular network membrane], calcium channel activity
PMID: 17429043, 11413485, 1693919
Leads on, in another pathway, to: Activation of conventional Protein Kinase C (in Response to elevated platelet cytosolic Ca2+)

3. Activation of Protein Kinase C novel isoforms
Reaction: DAG [plasma membrane] + Protein kinase C, novel isoforms [cytosol] → Protein kinase C, novel isoforms:DAG [plasma membrane]
Where:
  DAG = 1,2-diacyl-sn-glycerol
  Protein kinase C, novel isoforms = any of F1MZX0, PRKCH, PRKCQ
  Protein kinase C, novel isoforms:DAG = complex of DAG, Protein kinase C, novel isoforms
PMID: 19033211, 9601053
Follows, from another pathway: PLC-beta hydrolyses PIP2 to DAG and IP3 (in G alpha (q) signalling events); PLC beta-mediated PIP2 hydrolysis (in G beta:gamma signalling through PLC beta); PLC gamma 2-mediated PIP2 hydrolysis (in GPVI-mediated activation cascade)

4. DAG activation of TRPC channels
Reaction: TRPC3/6/7 + DAG → DAG-activated TRPC3/6/7
Compartment: plasma membrane
Where:
  TRPC3/6/7 = any of TRPC3(1-848), TRPC7, TRPC6
  DAG-activated TRPC3/6/7 = complex of TRPC3/6/7, DAG
PMID: 9930701, 11805119, 10488066, 12765690, 12032305, 8986787
Follows, from another pathway: PLC-beta hydrolyses PIP2 to DAG and IP3 (in G alpha (q) signalling events); PLC beta-mediated PIP2 hydrolysis (in G beta:gamma signalling through PLC beta); PLC gamma 2-mediated PIP2 hydrolysis (in GPVI-mediated activation cascade)
Leads on, in another pathway, to: Cation influx mediated by TRPC3/6/7 (in Elevation of cytosolic Ca2+ levels)

5. DAG kinase produces phosphatidic acid from DAG
Reaction: DAG [plasma membrane] + ATP [cytosol] → ADP [cytosol] + 1,2-daG3P [cytosol]
Catalyst: Diacylglycerol kinase [plasma membrane], ATP-dependent diacylglycerol kinase activity (EC 2.7.1.107)
Where:
  1,2-daG3P = 1,2-diacyl-sn-glycerol 3-phosphate(2-)
  Diacylglycerol kinase = any of DGKA, DGKB, DGKD, DGKE, DGKG, DGKI, DGKK, DGKQ, DGKZ
PMID: 8626548, 11080611, 18062770, 2175712
Follows, from another pathway: PLC-beta hydrolyses PIP2 to DAG and IP3 (in G alpha (q) signalling events); PLC beta-mediated PIP2 hydrolysis (in G beta:gamma signalling through PLC beta); PLC gamma 2-mediated PIP2 hydrolysis (in GPVI-mediated activation cascade)

Genes (sub-pathways included) (23): ABHD12, ABHD6, DAGLA, DAGLB, DGKA, DGKB, DGKD, DGKE, DGKG, DGKI, DGKK, DGKQ, DGKZ, F1MZX0, ITPR1, ITPR2, ITPR3, MGLL, PRKCH, PRKCQ, TRPC3, TRPC6, TRPC7